L-threonine biosynthesis in Thermanaerovibrio acidaminovorans DSM 6589

Class: Amino-acid biosynthesis. Proteins placed by automatic annotation (unreviewed entries).

Sub-pathway: L-threonine from L-aspartate
Step 1 of 5: aspartate kinase (EC 2.7.2.4). Genes: Taci_1239 (D1B629)
  L-aspartate + ATP = 4-phospho-L-aspartate + ADP [RHEA:23776]
Step 2 of 5: aspartate-semialdehyde dehydrogenase (EC 1.2.1.11). Genes: asd (Taci_1238, D1B628)
  L-aspartate 4-semialdehyde + phosphate + NADP(+) = 4-phospho-L-aspartate + NADPH + H(+) [RHEA:24284]
Step 3 of 5: homoserine dehydrogenase (EC 1.1.1.3). Genes: Taci_0506 (D1B8Y9)
  L-homoserine + NADP(+) = L-aspartate 4-semialdehyde + NADPH + H(+) [RHEA:15761]
Step 4 of 5: homoserine kinase (EC 2.7.1.39). Genes: thrB (Taci_1240, D1B630)
  L-homoserine + ATP = O-phospho-L-homoserine + ADP + H(+) [RHEA:13985]
Step 5 of 5: threonine synthase (EC 4.2.3.1). Genes: Taci_1241 (D1B631)
  O-phospho-L-homoserine + H2O = L-threonine + phosphate [RHEA:10840]
